DTDP-L-rhamnose biosynthesis in Streptomyces corynorhini

Class: Carbohydrate biosynthesis. Proteins placed by automatic annotation (unreviewed entries).

Member: dTDP-4-dehydrorhamnose 3,5-epimerase (EC 5.1.3.13). Genes: rfbC (DVH02_02370, A0A370BDD0)
  dTDP-4-dehydro-6-deoxy-alpha-D-glucose = dTDP-4-dehydro-beta-L-rhamnose [RHEA:16969]
Other members. Genes: rfbD (DVH02_02360, A0A370BDB8)
